EMBL GEMs Clostridium grantii DSM 8605: Amino Acid Metabolism
Organism: Clostridium grantii DSM 8605
5 reactions and 5 genes.
The model file names no subsystems; reactions are grouped by the subsystem or pathway that their identifiers have in BiGG, VMH, KEGG or MetaCyc, so a group may be only a fragment of its pathway.

reaction | equation | compartment | EC | gene rule | PMID
L-alanine dehydrogenase | L-Alanine + H2O + NAD+ => H+ + NADH + Ammonium + Pyruvate | cytosol | 1.4.1.1 | WP_073337750.1 | -
Carboxyspermidine dehydrogenase | L-Aspartate 4-semialdehyde + H+ + NADPH + Putrescine => H2O + NADP+ + Carboxyspermidine | cytosol | 1.5.1.43 | WP_073339330.1 | -
Carboxynorspermidine decarboxylase | H+ + Carboxyspermidine => CO2 + Spermidine | cytosol | 4.1.1.96 | WP_073339332.1 | -
Pyridoxal-5-phosphate synthase | Glyceraldehyde 3-phosphate + L-Glutamine + Alpha-D-Ribose 5-phosphate => L-Glutamate + H+ + 3 H2O + Phosphate + Pyridoxal 5'-phosphate | cytosol | - | - | -
Ornithine transacetylase | N2-Acetyl-L-ornithine + L-Glutamate <=> N-Acetyl-L-glutamate + Ornithine | cytosol | 2.3.1.35 | WP_073338014.1 or WP_073340664.1 | -

Genes: WP_073337750.1, WP_073339332.1, WP_073339330.1, WP_073338014.1, WP_073340664.1